Organism: Corynebacterium diphtheriae NCTC 13129. Proteins placed by automatic annotation (unreviewed entries).

Sub-pathway: chorismate from D-erythrose 4-phosphate and phosphoenolpyruvate
Step 1 of 7: 3-deoxy-7-phosphoheptulonate synthase (EC 2.5.1.54). Genes: aroH (DIP1616, Q6NGB1)
  D-erythrose 4-phosphate + phosphoenolpyruvate + H2O = 7-phospho-2-dehydro-3-deoxy-D-arabino-heptonate + phosphate [RHEA:14717]
Step 4 of 7: shikimate dehydrogenase (NADP(+)) (EC 1.1.1.25). Genes: DIP1347 (Q6NH00)
  shikimate + NADP(+) = 3-dehydroshikimate + NADPH + H(+) [RHEA:17737]
Step 6 of 7: 3-phosphoshikimate 1-carboxyvinyltransferase (EC 2.5.1.19). Genes: aroA (DIP0706, Q6NIR1)
  3-phosphoshikimate + phosphoenolpyruvate = 5-O-(1-carboxyvinyl)-3-phosphoshikimate + phosphate [RHEA:21256]

Pathway: chorismate biosynthesis (metabolic intermediate biosynthesis) in Corynebacterium diphtheriae NCTC 13129.
